A KEGG organism pathway
Organism: Streptococcus zhangguiae (Prokaryotes > Bacteria > Bacilli > Streptococcus)
Genes are placed on KEGG's reference pathway by orthology. The organism may not use every step.
Only part of this genome's gene assignments is listed here.

## Reactions
  trans-3-Chloro-2-propene-1-ol => trans-3-Chloroallyl aldehyde. trans-3-Chloro-2-propene-1-ol + NAD+ <=> trans-3-Chloroallyl aldehyde + NADH + H+ (R05233, EC 1.1.1.1). Catalysed by acetaldehyde dehydrogenase / alcohol dehydrogenase: adhE (J5M87_01140); alcohol dehydrogenase, propanol-preferring: adhP (J5M87_02570).
  cis-3-Chloro-2-propene-1-ol => cis-3-Chloroallyl aldehyde. cis-3-Chloro-2-propene-1-ol + NAD+ <=> cis-3-Chloroallyl aldehyde + NADH + H+ (R05234, EC 1.1.1.1). Catalysed by acetaldehyde dehydrogenase / alcohol dehydrogenase: adhE; alcohol dehydrogenase, propanol-preferring: adhP.

Name of this pathway: Chloroalkane and chloroalkene degradation - Streptococcus zhangguiae
KEGG pathway szg00625
Class: Metabolism > Xenobiotics biodegradation and metabolism
